Response to iron deficiency

Organism: Phaseolus vulgaris
Source: Plant Reactome R-PVU-9025714

Inferred computationally, by protein orthology, from the curated rice pathway; names of forms and residue numbers follow that pathway's proteins.

Parent pathway: Inorganic nutrients metabolism
Contains the pathways:
- Mugineic acid biosynthesis (followed by: Iron uptake and transport in root vascular system)
- Iron uptake and transport in root vascular system

Participating genes (sub-pathways included) (22): LOC137805978, LOC137809458, LOC137814824, LOC137816971, LOC137821905, LOC137826723, LOC137828094, LOC137828103, LOC137828108, LOC137829381, LOC137830172, LOC137830739, LOC137830934, LOC137831934, LOC137834674, LOC137835006, NAS4, PHAVU_001G2166000g, PHAVU_001G2166001g, PHAVU_003G262500g, PHAVU_011G173300g, YSL3